Organism: Cuscuta campestris. Proteins placed by automatic annotation (unreviewed entries).

Sub-pathway: D-glyceraldehyde 3-phosphate and glycerone phosphate from D-glucose
Step 1 of 4: hexokinase (EC 2.7.1.1). Genes: CCAM_LOCUS4813 (A0A484KIQ6)
  a D-hexose + ATP = a D-hexose 6-phosphate + ADP + H(+) [RHEA:22740]
  D-fructose + ATP = D-fructose 6-phosphate + ADP + H(+) [RHEA:16125]
Step 2 of 4: glucose-6-phosphate isomerase (EC 5.3.1.9). Genes: pgi (CCAM_LOCUS5706, A0A484KEY1), pgi (CCAM_LOCUS29397, A0A484MF59), pgi (CCAM_LOCUS35052, A0A484MYL8), pgi (CCAM_LOCUS40267, A0A484NAR1)
  alpha-D-glucose 6-phosphate = beta-D-fructose 6-phosphate [RHEA:11816]
Step 3 of 4: diphosphate--fructose-6-phosphate 1-phosphotransferase (EC 2.7.1.90). Genes: PFP-BETA (CCAM_LOCUS31388, A0A484MLA3), PFP-BETA (CCAM_LOCUS30700, A0A484MLL1)
  beta-D-fructose 6-phosphate + diphosphate = beta-D-fructose 1,6-bisphosphate + phosphate + H(+) [RHEA:13613]
Step 3 of 4: 6-phosphofructokinase (EC 2.7.1.11). Genes: PFK (CCAM_LOCUS11889, A0A484L1B9), PFK (CCAM_LOCUS14961, A0A484L9N5), PFK (CCAM_LOCUS14962, A0A484LAE4), PFK (CCAM_LOCUS24047, A0A484M097), PFK (CCAM_LOCUS24414, A0A484M3P6), PFK (CCAM_LOCUS26467, A0A484M766), PFK (CCAM_LOCUS26468, A0A484M7E0), PFK (CCAM_LOCUS35357, A0A484MX55), PFK (CCAM_LOCUS38601, A0A484N6A1), PFK (CCAM_LOCUS39480, A0A484NCZ3)
  beta-D-fructose 6-phosphate + ATP = beta-D-fructose 1,6-bisphosphate + ADP + H(+) [RHEA:16109]
Step 4 of 4: fructose-bisphosphate aldolase (EC 4.1.2.13). Genes: CCAM_LOCUS19428 (A0A484LMB8), CCAM_LOCUS21547 (A0A484LTD9), CCAM_LOCUS22039 (A0A484LUR7), CCAM_LOCUS22040 (A0A484LVE0), CCAM_LOCUS27026 (A0A484M8T5), CCAM_LOCUS27529 (A0A484MA29), CCAM_LOCUS29824 (A0A484MIX7), CCAM_LOCUS37875 (A0A484N5J2), CCAM_LOCUS38249 (A0A484N5T5), CCAM_LOCUS38250 (A0A484N9D9)
  beta-D-fructose 1,6-bisphosphate = D-glyceraldehyde 3-phosphate + dihydroxyacetone phosphate [RHEA:14729]

Sub-pathway: pyruvate from D-glyceraldehyde 3-phosphate
Step 3 of 5: phosphoglycerate mutase (2,3-diphosphoglycerate-dependent) (EC 5.4.2.11); phosphoglycerate mutase (2,3-diphosphoglycerate-independent) (EC 5.4.2.12). Genes: CCAM_LOCUS13134 (A0A484L4Y9), CCAM_LOCUS35830 (A0A484N221), CCAM_LOCUS37250 (A0A484N663), CCAM_LOCUS44733 (A0A484NRZ9)
  (2R)-2-phosphoglycerate = (2R)-3-phosphoglycerate [RHEA:15901]
Step 5 of 5: pyruvate kinase (EC 2.7.1.40). Genes: CCAM_LOCUS1460 (A0A484K7C9), CCAM_LOCUS3771 (A0A484KBY1), CCAM_LOCUS7859 (A0A484KK33), CCAM_LOCUS5985 (A0A484KM58), CCAM_LOCUS11357 (A0A484KU70), CCAM_LOCUS9340 (A0A484KUI3), CCAM_LOCUS15771 (A0A484LBU2), CCAM_LOCUS19127 (A0A484LLR7), CCAM_LOCUS21563 (A0A484LU31), CCAM_LOCUS22045 (A0A484LVM6), CCAM_LOCUS27998 (A0A484MBT1), CCAM_LOCUS29807 (A0A484MG96), CCAM_LOCUS29330 (A0A484MHL6), CCAM_LOCUS38256 (A0A484N5Y8), CCAM_LOCUS39012 (A0A484N9R2), CCAM_LOCUS45157 (A0A484NP49), CCAM_LOCUS44592 (A0A484NRZ8)
  pyruvate + ATP = phosphoenolpyruvate + ADP + H(+) [RHEA:18157]

Not placed at a step:
Other members. Genes: PFP-ALPHA (CCAM_LOCUS940, A0A484K5Y1), CCAM_LOCUS13116 (A0A484L4Y0), CCAM_LOCUS17150 (A0A484LGA4), CCAM_LOCUS18438 (A0A484LJK5), CCAM_LOCUS18589 (A0A484LK09), CCAM_LOCUS18673 (A0A484LKS0), CCAM_LOCUS21553 (A0A484LU20), CCAM_LOCUS21552 (A0A484LUX0), CCAM_LOCUS23704 (A0A484M1N6), CCAM_LOCUS25001 (A0A484M3Q1), CCAM_LOCUS28465 (A0A484MDS7), CCAM_LOCUS29817 (A0A484MGA6), CCAM_LOCUS29816 (A0A484MGW4), CCAM_LOCUS33083 (A0A484MS02), CCAM_LOCUS34726 (A0A484MVT0), CCAM_LOCUS41760 (A0A484NJI4), CCAM_LOCUS44716 (A0A484NP34)

Pathway: glycolysis (carbohydrate degradation) in Cuscuta campestris.
